Organism: Mycolicibacterium rhodesiae. Proteins placed by automatic annotation (unreviewed entries).

Member: pyridoxal 5'-phosphate synthase (glutamine hydrolyzing) (EC 4.3.3.6). Genes: pdxS (BST42_03405, A0A1X0J5J9)
  aldehydo-D-ribose 5-phosphate + D-glyceraldehyde 3-phosphate + L-glutamine = pyridoxal 5'-phosphate + L-glutamate + phosphate + 3 H2O + H(+) [RHEA:31507]
Member: pyridoxal 5'-phosphate synthase (glutamine hydrolyzing) (EC 4.3.3.6); glutaminase (EC 3.5.1.2). Genes: pdxT (BST42_03415, A0A1X0J5X0)
  aldehydo-D-ribose 5-phosphate + D-glyceraldehyde 3-phosphate + L-glutamine = pyridoxal 5'-phosphate + L-glutamate + phosphate + 3 H2O + H(+) [RHEA:31507]
  L-glutamine + H2O = L-glutamate + NH4(+) [RHEA:15889]

Pathway: pyridoxal 5'-phosphate biosynthesis (cofactor biosynthesis) in Mycolicibacterium rhodesiae.
